Mureine biosynthesis in Allobaculum mucilyticum 128

Genome GCF_022701195.1 (Erysipelotrichia); 11 of 11 orthologous groups present.

- MurA, UDP-N-acetylglucosamine enolpyruvyl transferase (COG0766; EC 2.5.1.7): KWG62_RS09350 (WP_230226504.1, 429 aa)
  phosphoenolpyruvate + UDP-N-acetyl-alpha-D-glucosamine = UDP-N-acetyl-3-O-(1-carboxyvinyl)-alpha-D-glucosamine + phosphate
- MurB, UDP-N-acetylmuramate dehydrogenase (COG0812; 1.3.1.98): KWG62_RS01975 (WP_230227036.1, 321 aa), KWG62_RS09155 (WP_230226476.1, 291 aa)
  UDP-N-acetyl-alpha-D-muramate + NADP(+) = UDP-N-acetyl-3-O-(1-carboxyvinyl)-alpha-D-glucosamine + NADPH + H(+)
- MurC, UDP-N-acetylmuramate-alanine ligase (COG0773; EC 6.3.2.8): KWG62_RS00990 (WP_230226665.1, 439 aa)
  UDP-N-acetyl-alpha-D-muramate + L-alanine + ATP = UDP-N-acetyl-alpha-D-muramoyl-L-alanine + ADP + phosphate + H(+)
- MurD, UDP-N-acetylmuramoylalanine-D-glutamate ligase (COG0771; EC 6.3.2.9): KWG62_RS12835 (WP_230225695.1, 442 aa)
  UDP-N-acetyl-alpha-D-muramoyl-L-alanine + D-glutamate + ATP = UDP-N-acetyl-alpha-D-muramoyl-L-alanyl-D-glutamate + ADP + phosphate + H(+)
- MurE, UDP-N-acetylmuramyl tripeptide synthase (COG0769; EC 6.3.2.13): KWG62_RS00520 (WP_230228326.1, 438 aa), KWG62_RS00720 (WP_230226361.1, 493 aa)
  UDP-N-acetyl-alpha-D-muramoyl-L-alanyl-D-glutamate + meso-2,6-diaminopimelate + ATP = UDP-N-acetyl-alpha-D-muramoyl-L-alanyl-gamma-D-glutamyl-meso-2,6-diaminopimelate + ADP + phosphate + H(+)
- MurF, UDP-N-acetylmuramyl pentapeptide synthase (COG0770; EC 6.3.2.10): KWG62_RS07530 (WP_230225921.1, 801 aa)
  UDP-N-acetyl-alpha-D-muramoyl-L-alanyl-gamma-D-glutamyl-L-lysine + D-alanyl-D-alanine + ATP = UDP-N-acetyl-alpha-D-muramoyl-L-alanyl-gamma-D-glutamyl-L-lysyl-D-alanyl-D-alanine + ADP + phosphate + H(+)
- Rfe, UDP-N-acetylmuramyl pentapeptide phosphotransferase/UDP-N-acetylglucosamine-1-phosphate transferase (COG0472; EC 2.7.8.13): KWG62_RS03570 (WP_230227273.1, 359 aa), KWG62_RS12830 (WP_230225694.1, 341 aa)
  UDP-N-acetyl-alpha-D-muramoyl-L-alanyl-gamma-D-glutamyl-L-lysyl-D-alanyl-D-alanine + di-trans,octa-cis-undecaprenyl phosphate = Mur2Ac(oyl-L-Ala-gamma-D-Glu-L-Lys-D-Ala-D-Ala)-di-trans,octa-cis-undecaprenyl diphosphate + UMP
- MurG, UDP-N-acetylglucosamine:LPS N-acetylglucosamine transferase (COG0707; EC 2.4.1.227): KWG62_RS01980 (WP_230227034.1, 371 aa), KWG62_RS08270 (WP_230227061.1, 420 aa)
  Mur2Ac(oyl-L-Ala-gamma-D-Glu-L-Lys-D-Ala-D-Ala)-di-trans,octa-cis-undecaprenyl diphosphate + UDP-N-acetyl-alpha-D-glucosamine = beta-D-GlcNAc-(1->4)-Mur2Ac(oyl-L-Ala-gamma-D-Glu-L-Lys-D-Ala-D-Ala)-di-trans,octa-cis-undecaprenyl diphosphate + UDP + H(+)
- MurI, Glutamate racemase (COG0796; EC 5.1.1.3): KWG62_RS01715 (WP_230226340.1, 260 aa)
  L-glutamate = D-glutamate
- DdlA, D-alanine-D-alanine ligase (COG1181; EC 6.3.2.4): KWG62_RS00770 (WP_230228469.1, 401 aa), KWG62_RS07530 (WP_230225921.1, 801 aa)
  2 D-alanine + ATP = D-alanyl-D-alanine + ADP + phosphate + H(+)
- Alr, Alanine racemase (COG0787; EC 5.1.1.1): KWG62_RS07535 (WP_230225920.1, 423 aa)
  L-alanine = D-alanine
